NADH dehydrogenase in Myroides profundi D25

Genome GCF_000833025.1 (Bacteroidota); 14 of 15 orthologous groups present.

- NuoB, NADH:ubiquinone oxidoreductase 20 kD subunit (chain B) or related Fe-S oxidoreductase (COG0377; EC 7.1.1.2): MPR_RS01135 (WP_006257691.1, 183 aa)
  a ubiquinone + NADH + 5 H(+)(in) = a ubiquinol + NAD(+) + 4 H(+)(out)
- NuoD, NADH:ubiquinone oxidoreductase 49 kD subunit (chain D) (COG0649; EC 7.1.1.2): MPR_RS01125 (WP_041888482.1, 411 aa)
  a ubiquinone + NADH + 5 H(+)(in) = a ubiquinol + NAD(+) + 4 H(+)(out)
- NuoK, NADH:ubiquinone oxidoreductase subunit 11 or 4L (chain K) (COG0713; EC 7.1.1.2): MPR_RS01090 (WP_006257701.1, 106 aa)
  a ubiquinone + NADH + 5 H(+)(in) = a ubiquinol + NAD(+) + 4 H(+)(out)
- NuoA, NADH:ubiquinone oxidoreductase subunit 3 (chain A) (COG0838; EC 7.1.1.2): MPR_RS01140 (WP_006257690.1, 121 aa)
  a ubiquinone + NADH + 5 H(+)(in) = a ubiquinol + NAD(+) + 4 H(+)(out)
- NuoJ, NADH:ubiquinone oxidoreductase subunit 6 (chain J) (COG0839; EC 7.1.1.2): MPR_RS01095 (WP_006257700.1, 171 aa)
  a ubiquinone + NADH + 5 H(+)(in) = a ubiquinol + NAD(+) + 4 H(+)(out)
- NuoC, NADH:ubiquinone oxidoreductase 27 kD subunit (chain C) (COG0852; EC 7.1.1.2): MPR_RS01130 (WP_006262590.1, 173 aa)
  a ubiquinone + NADH + 5 H(+)(in) = a ubiquinol + NAD(+) + 4 H(+)(out)
- NuoH, NADH:ubiquinone oxidoreductase subunit 1 (chain H) (COG1005; EC 7.1.1.2): MPR_RS01105 (WP_006257697.1, 344 aa)
  a ubiquinone + NADH + 5 H(+)(in) = a ubiquinol + NAD(+) + 4 H(+)(out)
- NuoN, NADH:ubiquinone oxidoreductase subunit 2 (chain N) (COG1007; EC 7.1.1.2): MPR_RS01075 (WP_041888472.1, 457 aa)
  a ubiquinone + NADH + 5 H(+)(in) = a ubiquinol + NAD(+) + 4 H(+)(out)
- NuoM, NADH:ubiquinone oxidoreductase subunit 4 (chain M) (COG1008; EC 7.1.1.2): MPR_RS01080 (WP_041888474.1, 477 aa)
  a ubiquinone + NADH + 5 H(+)(in) = a ubiquinol + NAD(+) + 4 H(+)(out)
- NuoL, Membrane H+-translocase/NADH:ubiquinone oxidoreductase subunit 5 (chain L)/Multisubunit Na+/H+ antiporter, MnhA subunit (COG1009; EC 7.1.1.2): MPR_RS01085 (WP_041888476.1, 630 aa), MPR_RS15505 (WP_041894079.1, 770 aa)
  a ubiquinone + NADH + 5 H(+)(in) = a ubiquinol + NAD(+) + 4 H(+)(out)
- NuoG, NADH dehydrogenase/NADH:ubiquinone oxidoreductase 75 kD subunit (chain G) (COG1034; EC 7.1.1.2): MPR_RS01110 (WP_041888478.1, 341 aa)
  a ubiquinone + NADH + 5 H(+)(in) = a ubiquinol + NAD(+) + 4 H(+)(out)
- NuoI, Formate hydrogenlyase subunit 6/NADH:ubiquinone oxidoreductase 23 kD subunit (chain I) (COG1143; EC 7.1.1.2): MPR_RS01100 (WP_006257699.1, 181 aa)
  a ubiquinone + NADH + 5 H(+)(in) = a ubiquinol + NAD(+) + 4 H(+)(out)
- NuoF, NADH:ubiquinone oxidoreductase, NADH-binding 51 kD subunit (chain F) (COG1894; EC 7.1.1.2): MPR_RS01115 (WP_041888480.1, 452 aa)
  a ubiquinone + NADH + 5 H(+)(in) = a ubiquinol + NAD(+) + 4 H(+)(out)
- NuoE, NADH:ubiquinone oxidoreductase 24 kD subunit (chain E) (COG1905; EC 7.1.1.2): MPR_RS01120 (WP_016650023.1, 176 aa)
  a ubiquinone + NADH + 5 H(+)(in) = a ubiquinol + NAD(+) + 4 H(+)(out)
Not found in this genome: NDUFA12 (COG3761)
